Pathway: Toluene degradation - Sandaracinus amylolyticus
KEGG pathway samy00623
Organism: Sandaracinus amylolyticus (Prokaryotes > Bacteria > Myxococcota > Sandaracinus)
Genes are placed on KEGG's reference pathway by orthology. The organism may not use every step.
Class: Metabolism > Xenobiotics biodegradation and metabolism

Reactions:
* 3-Chloro-2-methyldienelactone => 3-Chloro-2-methylmaleylacetate. 3-Chloro-2-methyldienelactone + H2O <=> 3-Chloro-2-methylmaleylacetate (R09220, EC 3.1.1.45). Catalysed by carboxymethylenebutenolidase: DB32_008473.
* 2-Chloro-5-methyl-cis-dienelactone => 2-Chloro-5-methylmaleylacetate. 2-Chloro-5-methyl-cis-dienelactone + H2O <=> 2-Chloro-5-methylmaleylacetate (R09222, EC 3.1.1.45). Catalysed by carboxymethylenebutenolidase: DB32_008473.
